Tryptophan metabolism - Nocardia mangyaensis
KEGG pathway nsl00380
Organism: Nocardia mangyaensis (Prokaryotes > Bacteria > Actinomycetota > Nocardia)
Genes are placed on KEGG's reference pathway by orthology. The organism may not use every step.
Class: Metabolism > Amino acid metabolism

[Reactions]
3-Hydroxyanthranilate => Cinnavalininate. 2 3-Hydroxyanthranilate + 4 Oxygen <=> Cinnavalininate + 2 Superoxide + 2 Hydrogen peroxide + 2 H+ (R02670, EC 1.11.1.21, 1.11.1.6). Catalysed by catalase: BOX37_28950; catalase-peroxidase: BOX37_12070.
Indole-3-acetaldehyde => Indole-3-acetate. Indole-3-acetaldehyde + NAD+ + H2O <=> Indole-3-acetate + NADH + H+ (R02678, EC 1.2.1.3). Catalysed by aldehyde dehydrogenase (NAD+): BOX37_18225, BOX37_21990, BOX37_31475.
(Indol-3-yl)acetamide => Indole-3-acetate. (Indol-3-yl)acetamide + H2O <=> Indole-3-acetate + Ammonia (R03096, EC 3.5.1.4). Catalysed by amidase: BOX37_01790, BOX37_05485, BOX37_05875, BOX37_07120, BOX37_08110, BOX37_19695.
3-Indoleacetonitrile => Indole-3-acetate. 3-Indoleacetonitrile + 2 H2O <=> Indole-3-acetate + Ammonia (R03093, EC 3.5.5.1). Catalysed by nitrilase: BOX37_04110, BOX37_04125.
2-Oxoadipate => Glutaryl-CoA. 2-Oxoadipate + CoA + NAD+ <=> Glutaryl-CoA + CO2 + NADH + H+ (R01933, EC 1.2.1.-). Catalysed by dihydrolipoyl dehydrogenase: BOX37_20080, BOX37_30195.
Glutaryl-CoA => Crotonoyl-CoA. Glutaryl-CoA + Electron-transferring flavoprotein <=> Crotonoyl-CoA + Reduced electron-transferring flavoprotein + CO2 (R02488, EC 1.3.8.6). Catalysed by glutaryl-CoA dehydrogenase: BOX37_25970.
Crotonoyl-CoA => (S)-3-Hydroxybutanoyl-CoA. (S)-3-Hydroxybutanoyl-CoA <=> Crotonoyl-CoA + H2O (R03026, EC 4.2.1.17). Catalysed by enoyl-CoA hydratase: BOX37_05160, BOX37_22985; 3-hydroxyacyl-CoA dehydrogenase / enoyl-CoA hydratase / 3-hydroxybutyryl-CoA epimerase: BOX37_01270, BOX37_15490.
(S)-3-Hydroxybutanoyl-CoA => Acetoacetyl-CoA. (S)-3-Hydroxybutanoyl-CoA + NAD+ <=> Acetoacetyl-CoA + NADH + H+ (R01975, EC 1.1.1.35). Catalysed by 3-hydroxyacyl-CoA dehydrogenase / enoyl-CoA hydratase / 3-hydroxybutyryl-CoA epimerase: BOX37_01270, BOX37_15490.
Acetoacetyl-CoA => Acetyl-CoA. 2 Acetyl-CoA <=> CoA + Acetoacetyl-CoA (R00238, EC 2.3.1.9). Catalysed by acetyl-CoA C-acetyltransferase: BOX37_01265, BOX37_02345, BOX37_12915, BOX37_15485, BOX37_17555, BOX37_17575, BOX37_18325, BOX37_18365, BOX37_25230, BOX37_26030, BOX37_31375, BOX37_32075.
5-Hydroxyindoleacetaldehyde => 5-Hydroxyindoleacetate. 5-Hydroxyindoleacetaldehyde + NAD+ + H2O <=> 5-Hydroxyindoleacetate + H+ + NADH (R04903, EC 1.2.1.3). Catalysed by aldehyde dehydrogenase (NAD+): BOX37_18225, BOX37_21990, BOX37_31475.

[Compounds on the reference map, across all species]
Acetyl-CoA; L-Tryptophan; Anthranilate; 2-Oxoadipate; L-Kynurenine; Indolepyruvate; Acetoacetyl-CoA; Tryptamine; Indole; Glutaryl-CoA; 3-Hydroxyanthranilate; Indole-3-acetaldehyde; 5-Hydroxy-L-tryptophan; Serotonin; Crotonoyl-CoA; Indole-3-acetate; Indole-3-ethanol; N-Acetylserotonin; 7,8-Dihydroxykynurenate; (S)-3-Hydroxybutanoyl-CoA; 7,8-Dihydro-7,8-dihydroxykynurenate; 4-(2-Aminophenyl)-2,4-dioxobutanoate; Melatonin; 4-Hydroxy-2-quinolinecarboxylic acid; 2-Aminophenol; 2-Aminophenoxazin-3-one; N-Acetylisatin; 2-Aminomuconate; N-Acetylindoxyl; Xanthurenic acid; (Indol-3-yl)acetamide; L-Formylkynurenine; 2,3-Dihydroxyindole; Indole-3-acetaldehyde oxime; 3-Indoleacetonitrile; 3-Hydroxy-L-kynurenine; (Indol-3-yl)glycolaldehyde; gamma-Oxalocrotonate; 2-Formylaminobenzaldehyde; Quinolinate; 2-Aminomuconate semialdehyde; 2-Amino-3-carboxymuconate semialdehyde; 5-Hydroxyindoleacetaldehyde; 5-Hydroxyindoleacetate; 3-Hydroxykynurenamine; 4,8-Dihydroxyquinoline; 5-Hydroxykynurenamine; 4,6-Dihydroxyquinoline; Cinnavalininate; 5-(3'-Carboxy-3'-oxopropenyl)-4,6-dihydroxypicolinate; Formyl-N-acetyl-5-methoxykynurenamine; 6-Hydroxymelatonin; 3-Methylindolepyruvate; 4-(2-Amino-3-hydroxyphenyl)-2,4-dioxobutanoate; 5-Hydroxyindolepyruvate; Formyl-5-hydroxykynurenamine; 5-Hydroxy-N-formylkynurenine; 5-Hydroxykynurenine; 4-(2-Amino-5-hydroxyphenyl)-2,4-dioxobutanoate; Formylanthranilate; 5-(2'-Formylethyl)-4,6-dihydroxypicolinate; 5-(2'-Carboxyethyl)-4,6-dihydroxypicolinate; 5-(3'-Carboxy-3'-oxopropyl)-4,6-dihydroxypicolinate; Indoxyl; 5-Methoxytryptamine; 5-Methoxyindoleacetate; 6-Hydroxykynurenate; 8-Methoxykynurenate; 3-Methoxyanthranilate; 5-Hydroxyindoleacetylglycine; 3-Methyldioxyindole; 2-Formaminobenzoylacetate; Glucobrassicin; N-Methylserotonin; N-Methyltryptamine; Skatole; Picolinic acid; Indolylmethylthiohydroximate; Indolylmethyl-desulfoglucosinolate; S-(Indolylmethylthiohydroximoyl)-L-cysteine; N-Hydroxyl-tryptamine; (R)-(Indol-3-yl)lactate; 2-Oxoindole-3-acetate

[Related pathways]
Glycolysis / Gluconeogenesis; Benzoate degradation; Phenylalanine, tyrosine and tryptophan biosynthesis; Aminobenzoate degradation; Nicotinate and nicotinamide metabolism
